Organism: Chondrus crispus
Source: MapMan bin assignment (Mercator4 X4, Ensembl Plants 39)

Genes assigned to this bin (2):
- CHC_T00000655001 (hypothetical protein)
- CHC_T00002854001 (hypothetical protein)

MapMan bin: Protein modification > peptide maturation > endomembrane system > SPP signal peptidase
Identifier: 18.14.1.4
Parent bin: Protein modification > peptide maturation > endomembrane system
